(R)-mevalonate biosynthesis in Haloarcula hispanica N601

Class: Metabolic intermediate biosynthesis. Proteins placed by automatic annotation (unreviewed entries).

Sub-pathway: (R)-mevalonate from acetyl-CoA
Step 3 of 3: hydroxymethylglutaryl-CoA reductase (NADPH) (EC 1.1.1.34). Genes: HISP_03300 (V5TKN8)
  (R)-mevalonate + 2 NADP(+) + CoA = (3S)-3-hydroxy-3-methylglutaryl-CoA + 2 NADPH + 2 H(+) [RHEA:15989]
